Organism: Homo sapiens

Predicted complexes listed under this subunit:
1. [this subunit], TNK2, PIK3AP1 [hu.MAP3]
2. [this subunit], TNK2, PIK3AP1, WIPF2 [hu.MAP3]
3. NCK2, [this subunit], ABL2, NHS, CASKIN2, SEMA6A [hu.MAP3]
4. SH3PXD2B, NCK2, [this subunit], NHS, PIK3AP1, ARAP1, DOK1, SEMA6A [hu.MAP3]
5. NCK2, PPFIA2, [this subunit], ABL2, NCKAP1L, , NHSL1, C6orf132, NHS, RAPH1, CYFIP1, ABI1, BRK1, CASKIN2, WASF1, CYFIP2, SEMA6A, ABI2, NHSL3, WASF3, BAIAP2, NCKAP1, WASF2 [hu.MAP3]

Subunit: NCK1